Alpha-ribazole biosynthesis in Yoonia maricola

Class: Nucleoside biosynthesis. Proteins placed by automatic annotation (unreviewed entries).

Sub-pathway: alpha-ribazole from 5,6-dimethylbenzimidazole
Step 1 of 2: nicotinate-nucleotide--dimethylbenzimidazole phosphoribosyltransferase (EC 2.4.2.21). Genes: cobT (BC777_0081, A0A2M8WJZ9)
  5,6-dimethylbenzimidazole + nicotinate beta-D-ribonucleotide = alpha-ribazole 5'-phosphate + nicotinate + H(+) [RHEA:11196]
